Pathway: Penicillin and cephalosporin biosynthesis - Uncinocarpus reesii
KEGG pathway ure00311
Organism: Uncinocarpus reesii (Eukaryotes > Fungi > Ascomycetes > Eurotiomycetes)
The steps and any description are KEGG's general ones. This genome's genes are matched to them by orthology.
Class: Metabolism > Biosynthesis of other secondary metabolites

## Reactions
  Cephalosporin C => (7R)-7-(5-Carboxy-5-oxopentanoyl)aminocephalosporinate. Cephalosporin C + H2O + Oxygen <=> (7R)-7-(5-Carboxy-5-oxopentanoyl)aminocephalosporinate + Ammonia + Hydrogen peroxide (R07400, EC 1.4.3.3). Catalysed by D-amino-acid oxidase: UREG_02605, UREG_04496, UREG_05175.

## Other genes on the map
  UREG_02660: hypothetical protein [K19200]
